Organism: Himantopus himantopus. Proteins placed by automatic annotation (unreviewed entries).

Member: aldose 1-epimerase (EC 5.1.3.3). Genes: Galm (HIMHIM_R11424, A0A7L1L181)
  alpha-D-glucose = beta-D-glucose [RHEA:10264]
  alpha-D-galactose = beta-D-galactose [RHEA:28675]
Member: hexokinase (EC 2.7.1.1); glucokinase (EC 2.7.1.2). Genes: Hk2_0 (HIMHIM_R14422, A0A7L1KSA5), Hk1_1 (HIMHIM_R07581, A0A7L1KW19), Hk1_0 (HIMHIM_R07574, A0A7L1KW83)
  D-glucose + ATP = D-glucose 6-phosphate + ADP + H(+) [RHEA:17825]
  a D-hexose + ATP = a D-hexose 6-phosphate + ADP + H(+) [RHEA:22740]
  D-fructose + ATP = D-fructose 6-phosphate + ADP + H(+) [RHEA:16125]
Member: hexokinase (EC 2.7.1.1); glucokinase (EC 2.7.1.2). Genes: Hk2_1 (HIMHIM_R13015, A0A7L1L7Q2), Gck (HIMHIM_R07194, A0A7L1LC78)
  D-glucose + ATP = D-glucose 6-phosphate + ADP + H(+) [RHEA:17825]
  a D-hexose + ATP = a D-hexose 6-phosphate + ADP + H(+) [RHEA:22740]
  D-fructose + ATP = D-fructose 6-phosphate + ADP + H(+) [RHEA:16125]
  D-mannose + ATP = D-mannose 6-phosphate + ADP + H(+) [RHEA:11028]

Pathway: hexose metabolism (carbohydrate metabolism) in Himantopus himantopus.
